Glycerophospholipid metabolism in Absicoccus porci

Class: Membrane lipid metabolism. Proteins placed by automatic annotation (unreviewed entries).

Member: glycerol-3-phosphate dehydrogenase [NAD(P)(+)] (EC 1.1.1.94); glycerol-3-phosphate dehydrogenase (NAD(+)) (EC 1.1.1.8). Genes: gpsA (EDX97_03860, A0A3N0I460)
  sn-glycerol 3-phosphate + NAD(+) = dihydroxyacetone phosphate + NADH + H(+) [RHEA:11092]
  sn-glycerol 3-phosphate + NADP(+) = dihydroxyacetone phosphate + NADPH + H(+) [RHEA:11096]
